Organism: Brassica oleracea
Source: MapMan bin assignment (PLAZA 5.0)

Alpha-beta-Tubulin heterodimer (24):
BolC1t01425H, BolC2t06979H, BolC2t06980H, BolC2t10529H, BolC2t11899H, BolC3t13589H, BolC3t18658H, BolC3t19012H, BolC3t19392H, BolC3t20586H, BolC3t21256H, BolC4t22990H, BolC4t23658H, BolC4t27388H, BolC5t32147H, BolC6t35608H, BolC6t40013H, BolC7t43236H, BolC7t44911H, BolC7t45600H, BolC9t55568H, BolC9t58503H, BolC9t58508H, BolC9t59295H

Microtubule Tubulin heterodimer formation (34):
BolC1t00804H, BolC1t02889H, BolC2t06246H, BolC2t06830H, BolC2t09757H, BolC3t13463H, BolC3t14537H, BolC3t15143H, BolC3t15294H, BolC3t19498H, BolC4t22139H, BolC4t23201H, BolC4t26356H, BolC4t26922H, BolC4t28396H, BolC4t28593H, BolC5t34341H, BolC6t35709H, BolC6t37131H, BolC6t38070H, BolC6t39828H, BolC7t44375H, BolC7t44441H, BolC7t45125H, BolC7t46277H,
BolC8t48007H, BolC8t50240H, BolC8t50508H, BolC8t51232H, BolC8t51530H, BolC9t53370H, BolC9t58815H, BolC9t59841H, BolSC21t60233H

Kinesin microtubule-based motor protein activities (83):
BolC2t10354H, BolC1t03396H, BolC5t30368H, BolC6t36151H, BolC8t51618H, BolC3t21594H, BolC4t24193H, BolC8t51728H, BolC4t25019H, BolC7t42874H, BolC1t02268H, BolC4t28093H, BolSC21t60223H, BolC4t28001H, BolC5t30383H, BolC5t33643H, BolC4t26653H, BolC9t57382H, BolC8t52909H, BolC1t00536H, BolC3t16679H, BolC7t41853H, BolC2t06245H, BolC5t30361H, BolC2t09016H,
BolC3t18317H, BolC2t11670H, BolC4t26426H, BolC6t38493H, BolC7t46760H, BolC3t18795H, BolC2t12173H, BolC2t11885H, BolC5t33358H, BolC9t53530H, BolC3t19131H, BolC6t36130H, BolC4t25718H, BolC2t12563H, BolC1t04742H, BolC9t54556H, BolC4t27300H, BolC9t54106H, BolC3t16603H, BolC8t50615H, BolC9t60153H, BolC3t19937H, BolC9t53509H, BolC1t03951H, BolC5t33789H,
BolC8t48889H, BolC1t01867H, BolC3t20011H, BolC1t00025H, BolC6t39836H, BolC8t51721H, BolC7t44657H, BolC7t45275H, BolC4t22842H, BolC5t30773H, BolC1t03310H, BolC7t45136H, BolC4t21682H, BolC2t07783H, BolC3t12654H, BolC7t44994H, BolC8t50259H, BolC9t53378H, BolC8t50150H, BolC4t21676H, BolC9t55171H, BolC7t46748H, BolC1t04788H, BolC7t44905H, BolC5t29818H,
BolC9t54765H, BolC6t39689H, BolC7t43075H, BolC5t34245H, BolC9t56090H, BolC3t17379H, BolC9t53663H, BolC5t34441H

Microtubule dynamics (50):
BolC4t25829H, BolC3t20398H, BolC5t30996H, BolC5t34025H, BolC2t08684H, BolC2t11248H, BolC5t29442H, BolC9t56203H, BolC3t18688H, BolC8t49855H, BolC2t12281H, BolC8t47676H, BolC2t12165H, BolC1t04049H, BolC7t44557H, BolC6t40181H, BolC1t01749H, BolC3t16260H, BolC4t22862H, BolC4t28061H, BolC8t50462H, BolC2t06710H, BolC3t16394H, BolC3t15923H, BolC9t58988H,
BolC7t45486H, BolC9t54002H, BolC9t56004H, BolC2t07695H, BolC4t24383H, BolC3t21047H, BolC5t32049H, BolC3t20756H, BolC1t05919H, BolC5t34917H, BolC3t19488H, BolC8t52511H, BolC5t34852H, BolC7t46362H, BolC2t09910H, BolC7t43917H, BolC6t39563H, BolC5t32726H, BolC1t01226H, BolC3t17338H, BolC7t42961H, BolC3t14711H, BolC1t02254H, BolC1t00659H, BolC4t23336H

MapMan bin: Cytoskeleton organisation > microtubular network
Identifier: 20.1
Parent bin: Cytoskeleton organisation
Child terms with annotated genes: Cytoskeleton organisation > microtubular network > alpha-beta-Tubulin heterodimer (24); Cytoskeleton organisation > microtubular network > microtubule Tubulin heterodimer formation (34); Cytoskeleton organisation > microtubular network > Kinesin microtubule-based motor protein activities (83); Cytoskeleton organisation > microtubular network > microtubule dynamics (50)
